Organism: Alkalicella caledoniensis LB2, genome GCF_014467015.1 (Clostridia); 16 of 20 orthologous groups of one pathway present.

- PurF, Glutamine phosphoribosylpyrophosphate amidotransferase (COG0034; EC 2.4.2.14): HYG86_RS10985 (WP_213165614.1, 462 aa)
  5-phospho-beta-D-ribosylamine + L-glutamate + diphosphate = 5-phospho-alpha-D-ribose 1-diphosphate + L-glutamine + H2O
- PurD, Phosphoribosylamine-glycine ligase (COG0151; EC 6.3.4.13): HYG86_RS11005 (WP_246451962.1, 408 aa)
  5-phospho-beta-D-ribosylamine + glycine + ATP = N(1)-(5-phospho-beta-D-ribosyl)glycinamide + ADP + phosphate + H(+)
- PurN, Folate-dependent phosphoribosylglycinamide formyltransferase (COG0299; EC 2.1.2.2): HYG86_RS10995 (WP_213165616.1, 202 aa)
  N(1)-(5-phospho-beta-D-ribosyl)glycinamide + (6R)-10-formyltetrahydrofolate = N(2)-formyl-N(1)-(5-phospho-beta-D-ribosyl)glycinamide + (6S)-5,6,7,8-tetrahydrofolate + H(+)
- PurL1, Phosphoribosylformylglycinamidine (FGAM) synthase, synthetase domain (COG0046; EC 6.3.5.3): HYG86_RS10980 (WP_213165613.1, 744 aa)
  N(2)-formyl-N(1)-(5-phospho-beta-D-ribosyl)glycinamide + L-glutamine + ATP + H2O = 2-formamido-N(1)-(5-O-phospho-beta-D-ribosyl)acetamidine + L-glutamate + ADP + phosphate + H(+)
- PurL2, Phosphoribosylformylglycinamidine (FGAM) synthase, glutamine amidotransferase domain (COG0047; EC 6.3.5.3): HYG86_RS10975 (WP_213165612.1, 224 aa)
  N(2)-formyl-N(1)-(5-phospho-beta-D-ribosyl)glycinamide + L-glutamine + ATP + H2O = 2-formamido-N(1)-(5-O-phospho-beta-D-ribosyl)acetamidine + L-glutamate + ADP + phosphate + H(+)
- PurS, Phosphoribosylformylglycinamidine (FGAM) synthase, PurS subunit (COG1828; EC 6.3.5.3): HYG86_RS10970 (WP_213165611.1, 86 aa)
  N(2)-formyl-N(1)-(5-phospho-beta-D-ribosyl)glycinamide + L-glutamine + ATP + H2O = 2-formamido-N(1)-(5-O-phospho-beta-D-ribosyl)acetamidine + L-glutamate + ADP + phosphate + H(+)
- PurM, Phosphoribosylaminoimidazole (AIR) synthetase (COG0150; EC 6.3.3.1): HYG86_RS10990 (WP_213165615.1, 339 aa)
  2-formamido-N(1)-(5-O-phospho-beta-D-ribosyl)acetamidine + ATP = 5-amino-1-(5-phospho-beta-D-ribosyl)imidazole + ADP + phosphate + H(+)
- PurK, Phosphoribosylaminoimidazole carboxylase (NCAIR synthetase) (COG0026; EC 6.3.4.18): HYG86_RS06605 (WP_213168184.1, 377 aa)
  5-amino-1-(5-phospho-beta-D-ribosyl)imidazole + hydrogencarbonate + ATP = 5-carboxyamino-1-(5-phospho-D-ribosyl)imidazole + ADP + phosphate + 2 H(+)
- PurE, Phosphoribosylcarboxyaminoimidazole (NCAIR) mutase (COG0041; EC 5.4.99.18): HYG86_RS06610 (WP_213168185.1, 164 aa)
  5-carboxyamino-1-(5-phospho-D-ribosyl)imidazole + H(+) = 5-amino-1-(5-phospho-D-ribosyl)imidazole-4-carboxylate
- PurC, Phosphoribosylaminoimidazole-succinocarboxamide (SAICAR) synthase (COG0152; EC 6.3.2.6): HYG86_RS10965 (WP_213165610.1, 243 aa)
  5-amino-1-(5-phospho-D-ribosyl)imidazole-4-carboxylate + L-aspartate + ATP = (2S)-2-[5-amino-1-(5-phospho-beta-D-ribosyl)imidazole-4-carboxamido]succinate + ADP + phosphate + 2 H(+)
- PurB, Adenylosuccinate lyase (COG0015; EC 4.3.2.2): HYG86_RS10960 (WP_213165609.1, 430 aa)
  (1) N(6)-(1,2-dicarboxyethyl)-AMP = fumarate + AMP. (2) (2S)-2-[5-amino-1-(5-phospho-beta-D-ribosyl)imidazole-4-carboxamido]succinate = 5-amino-1-(5-phospho-beta-D-ribosyl)imidazole-4-carboxamide + fumarate
- PurH, Phosphoribosylaminoimidazolecarboxamide formyltransferase (AICAR transformylase) (COG0138; EC 2.1.2.3): HYG86_RS11000 (WP_213165617.1, 506 aa)
  (6R)-10-formyltetrahydrofolate + 5-amino-1-(5-phospho-beta-D-ribosyl)imidazole-4-carboxamide = 5-formamido-1-(5-phospho-D-ribosyl)imidazole-4-carboxamide + (6S)-5,6,7,8-tetrahydrofolate
- PurA, Adenylosuccinate synthase (COG0104; EC 6.3.4.4): HYG86_RS09750 (WP_213165397.1, 427 aa)
  IMP + L-aspartate + GTP = N(6)-(1,2-dicarboxyethyl)-AMP + GDP + phosphate + 2 H(+)
- GuaB, IMP dehydrogenase/GMP reductase (COG0516; EC 1.1.1.205): HYG86_RS09360 (WP_213165335.1, 481 aa)
  IMP + NAD(+) + H2O = XMP + NADH + H(+)
- GuaA1, GMP synthase, glutamine amidotransferase domain (COG0518; EC 6.3.5.2): HYG86_RS10865 (WP_213165593.1, 510 aa)
  XMP + L-glutamine + ATP + H2O = GMP + L-glutamate + AMP + diphosphate + 2 H(+)
- GuaA2, GMP synthase, PP-ATPase domain/subunit (COG0519; EC 6.3.5.2): HYG86_RS10865 (WP_213165593.1, 510 aa)
  XMP + L-glutamine + ATP + H2O = GMP + L-glutamate + AMP + diphosphate + 2 H(+)
Not found in this genome: PurT (COG0027), PurU (COG0788), PurP (COG1759), PurO (COG3363)

Pathway or system: Purine biosynthesis.
